MapMan bin: Cell cycle organisation > mitosis and meiosis > meiotic recombination > meiotic crossover > class I interference-sensitive crossover pathway > accessory protein (HEI10/ZIP3)
Species: Aegilops tauschii
Database: MapMan bin assignment (PLAZA 5.0)
Identifier: 13.3.5.5.1.8
Parent bin: Cell cycle organisation > mitosis and meiosis > meiotic recombination > meiotic crossover > class I interference-sensitive crossover pathway

Genes assigned to this bin (1):
- AET6Gv20505600
